# Steroid degradation - Vibrio splendidus
KEGG pathway vsl00984
Organism: Vibrio splendidus (Prokaryotes > Bacteria > other Gammaproteobacteria > Vibrio)
Projected from a reference pathway through KEGG orthologs, so not all of it need apply to this organism.
Class: Metabolism > Xenobiotics biodegradation and metabolism

## Reactions
- 3-[(3aS,4S,5R,7aS)-5-Hydroxy-7a-methyl-1-oxooctahydro-1H-inden-4-yl]-3-oxopropanoyl-CoA => Acetyl-CoA + (3aS,4S,5R,7aS)-5-Hydroxy-7a-methyl-1-oxooctahydro-1H-indene-4-carboxyl-CoA. 3-[(3aS,4S,5R,7aS)-5-Hydroxy-7a-methyl-1-oxooctahydro-1H-inden-4-yl]-3-oxopropanoyl-CoA + CoA <=> (3aS,4S,5R,7aS)-5-Hydroxy-7a-methyl-1-oxooctahydro-1H-indene-4-carboxyl-CoA + Acetyl-CoA (R13479, EC 2.3.1.16). Catalysed by acetyl-CoA acyltransferase: fadI (LTQ54_04480), fadA (LTQ54_08900).
- 9-Carboxy-6-methyl-3,7-dioxononanoyl-CoA => Acetyl-CoA + 7-Carboxy-4-methyl-5-oxoheptanoyl-CoA. 9-Carboxy-6-methyl-3,7-dioxononanoyl-CoA + CoA <=> 7-Carboxy-4-methyl-5-oxoheptanoyl-CoA + Acetyl-CoA (R13483, EC 2.3.1.16). Catalysed by acetyl-CoA acyltransferase: fadI, fadA.
- 3,24-Dioxocholest-4-en-26-oyl-CoA => Propanoyl-CoA + 3-Oxochol-4-en-24-oyl-CoA. 3,24-Dioxocholest-4-en-26-oyl-CoA + CoA <=> 3-Oxochol-4-en-24-oyl-CoA + Propanoyl-CoA (R13467, EC 2.3.1.16). Catalysed by acetyl-CoA acyltransferase: fadI, fadA.
- 3,22-Dioxochol-4-en-24-oyl-CoA => Acetyl-CoA + 3-Oxopregnene-20-carboxyl-CoA. 3,22-Dioxochol-4-en-24-oyl-CoA + CoA <=> 3-Oxopregnene-20-carboxyl-CoA + Acetyl-CoA (R13471, EC 2.3.1.16). Catalysed by acetyl-CoA acyltransferase: fadI, fadA.
